MapMan bin: DNA damage response > nucleotide excision repair (NER) > DNA repair endonuclease (XPG)
Species: Marchantia polymorpha
Database: MapMan bin assignment (MapMan store resource 538)
Identifier: 14.6.5
Parent bin: DNA damage response > nucleotide excision repair (NER)

Genes assigned to this bin (1):
- mapoly0177s0011
